Pathway: Tryptophan metabolism - Roseovarius indicus
KEGG pathway rid00380
Organism: Roseovarius indicus (Prokaryotes > Bacteria > Alphaproteobacteria > Roseovarius)
Projected from a reference pathway through KEGG orthologs, so not all of it need apply to this organism.
Class: Metabolism > Amino acid metabolism

Tryptophan metabolism, tryptophan => kynurenine => 2-aminomuconate (module M00038, partly present)
Step 1: L-Tryptophan => L-Formylkynurenine. L-Tryptophan + Oxygen <=> L-Formylkynurenine (R00678, EC 1.13.11.11). Catalysed by tryptophan 2,3-dioxygenase: kynA (RIdsm_02001).
Step 2: L-Formylkynurenine => L-Kynurenine. L-Formylkynurenine + H2O <=> Formate + L-Kynurenine (R01959, EC 3.5.1.9). Catalysed by arylformamidase: nlhH_1 (RIdsm_01114), nlhH_2 (RIdsm_01128), RIdsm_02002.
Step 3: L-Kynurenine => 3-Hydroxy-L-kynurenine. Reaction R01960. No gene is listed for this step.
Step 4: 3-Hydroxy-L-kynurenine => 3-Hydroxyanthranilate. 3-Hydroxy-L-kynurenine + H2O <=> 3-Hydroxyanthranilate + L-Alanine (R02668, EC 3.7.1.3). Catalysed by kynureninase: kynU (RIdsm_02000).
Step 5: 3-Hydroxyanthranilate => 2-Amino-3-carboxymuconate semialdehyde. 3-Hydroxyanthranilate + Oxygen <=> 2-Amino-3-carboxymuconate semialdehyde (R02665, EC 1.13.11.6). Catalysed by 3-hydroxyanthranilate 3,4-dioxygenase: nbaC (RIdsm_01034).
Step 6: 2-Amino-3-carboxymuconate semialdehyde => 2-Aminomuconate semialdehyde. Reaction R04323. No gene is listed for this step.
Step 7: 2-Aminomuconate semialdehyde => 2-Aminomuconate. Reaction R03889. No gene is listed for this step.

Further reactions
  5-Hydroxy-L-tryptophan => Serotonin. 5-Hydroxy-L-tryptophan <=> Serotonin + CO2 (R02701, EC 4.1.1.28). Catalysed by aromatic-L-amino-acid/L-tryptophan decarboxylase: ddc (RIdsm_05196).
  L-Tryptophan => Tryptamine. L-Tryptophan <=> Tryptamine + CO2 (R00685, EC 4.1.1.105, 4.1.1.28). Catalysed by aromatic-L-amino-acid/L-tryptophan decarboxylase: ddc.
  3-Hydroxyanthranilate => Cinnavalininate. 2 3-Hydroxyanthranilate + 4 Oxygen <=> Cinnavalininate + 2 Superoxide + 2 Hydrogen peroxide + 2 H+ (R02670, EC 1.11.1.21, 1.11.1.6). Catalysed by catalase: katA (RIdsm_00339); catalase-peroxidase: katG (RIdsm_04856).
  Indole-3-acetaldehyde => Indole-3-acetate. Indole-3-acetaldehyde + NAD+ + H2O <=> Indole-3-acetate + NADH + H+ (R02678, EC 1.2.1.3). Catalysed by aldehyde dehydrogenase (NAD+): ald_1 (RIdsm_01226), puuC_3 (RIdsm_01236), ald_3 (RIdsm_04943), aldA_1 (RIdsm_00390), aldA_3 (RIdsm_02179).
  (Indol-3-yl)acetamide => Indole-3-acetate. (Indol-3-yl)acetamide + H2O <=> Indole-3-acetate + Ammonia (R03096, EC 3.5.1.4). Catalysed by amidase: gatA_4 (RIdsm_03153), nylA_1 (RIdsm_01140), gatA_1 (RIdsm_00017), RIdsm_00865, gatA_2 (RIdsm_00866), nylA_2 (RIdsm_04316), gatA_5 (RIdsm_03199).
  3-Indoleacetonitrile => (Indol-3-yl)acetamide. (Indol-3-yl)acetamide <=> 3-Indoleacetonitrile + H2O (R04020, EC 4.2.1.84). Catalysed by nitrile hydratase subunit alpha: RIdsm_00137, RIdsm_02039; nitrile hydratase subunit beta: RIdsm_02040, nthB (RIdsm_00138), scnB (RIdsm_00139).
  L-Formylkynurenine => Formylanthranilate. L-Formylkynurenine + H2O <=> Formylanthranilate + L-Alanine (R03936, EC 3.7.1.3). Catalysed by kynureninase: kynU.
  Formylanthranilate => Anthranilate. Formylanthranilate + H2O <=> Formate + Anthranilate (R00988, EC 3.5.1.9). Catalysed by arylformamidase: nlhH_1, nlhH_2, RIdsm_02002.
  L-Kynurenine => Anthranilate. L-Kynurenine + H2O <=> Anthranilate + L-Alanine (R00987, EC 3.7.1.3). Catalysed by kynureninase: kynU.
  3-Hydroxykynurenamine => 4,8-Dihydroxyquinoline. 3-Hydroxykynurenamine + Oxygen <=> 4,8-Dihydroxyquinoline + Ammonia + Hydrogen peroxide (R04907, EC 1.4.3.4). Catalysed by monoamine oxidase: RIdsm_00324.
  2-Oxoadipate => Glutaryl-CoA. 2-Oxoadipate + CoA + NAD+ <=> Glutaryl-CoA + CO2 + NADH + H+ (R01933, EC 1.2.1.-). Catalysed by dihydrolipoyl dehydrogenase: lpd3 (RIdsm_04554), lpdV (RIdsm_00823), lpd_1 (RIdsm_02985), lpd_2 (RIdsm_03102); 2-oxoglutarate dehydrogenase E2 component (dihydrolipoamide succinyltransferase): sucB (RIdsm_04549).
  Glutaryl-CoA => Crotonoyl-CoA. Glutaryl-CoA + Electron-transferring flavoprotein <=> Crotonoyl-CoA + Reduced electron-transferring flavoprotein + CO2 (R02488, EC 1.3.8.6). Catalysed by glutaryl-CoA dehydrogenase: acdA_8 (RIdsm_02689).
  Crotonoyl-CoA => (S)-3-Hydroxybutanoyl-CoA. (S)-3-Hydroxybutanoyl-CoA <=> Crotonoyl-CoA + H2O (R03026, EC 4.2.1.17). Catalysed by enoyl-CoA hydratase: echA8_8 (RIdsm_03610); 3-hydroxyacyl-CoA dehydrogenase / enoyl-CoA hydratase / 3-hydroxybutyryl-CoA epimerase: fadB_3 (RIdsm_01198), fadJ_1 (RIdsm_01883), fadJ_3 (RIdsm_03934); 3-hydroxyacyl-CoA dehydrogenase / enoyl-CoA hydratase / 3-hydroxybutyryl-CoA epimerase / enoyl-CoA isomerase: fadB_4 (RIdsm_01200).
  (S)-3-Hydroxybutanoyl-CoA => Acetoacetyl-CoA. (S)-3-Hydroxybutanoyl-CoA + NAD+ <=> Acetoacetyl-CoA + NADH + H+ (R01975, EC 1.1.1.35). Catalysed by 3-hydroxyacyl-CoA dehydrogenase / enoyl-CoA hydratase / 3-hydroxybutyryl-CoA epimerase: fadB_3, fadJ_1, fadJ_3; 3-hydroxyacyl-CoA dehydrogenase / enoyl-CoA hydratase / 3-hydroxybutyryl-CoA epimerase / enoyl-CoA isomerase: fadB_4.
  Acetoacetyl-CoA => Acetyl-CoA. 2 Acetyl-CoA <=> CoA + Acetoacetyl-CoA (R00238, EC 2.3.1.16, 2.3.1.9). Catalysed by acetyl-CoA C-acetyltransferase: RIdsm_01150, fadA_3 (RIdsm_01188), fadA_4 (RIdsm_01197), pcaF (RIdsm_01202), paaJ_1 (RIdsm_01884), fadA_5 (RIdsm_03932), thlA (RIdsm_04587), bktB (RIdsm_00052), phbA (RIdsm_04867), fadA_1 (RIdsm_00878), fadA_6 (RIdsm_04389), fadA_2 (RIdsm_01108).
  5-Hydroxy-N-formylkynurenine => 5-Hydroxykynurenine. 5-Hydroxy-N-formylkynurenine + H2O <=> 5-Hydroxykynurenine + Formate (R04911, EC 3.5.1.9). Catalysed by arylformamidase: nlhH_1, nlhH_2, RIdsm_02002.
  5-Hydroxykynurenine => 5-Hydroxykynurenamine. 5-Hydroxykynurenamine + CO2 <=> 5-Hydroxykynurenine (R04909, EC 4.1.1.28). Catalysed by aromatic-L-amino-acid/L-tryptophan decarboxylase: ddc.
  5-Hydroxykynurenamine => 4,6-Dihydroxyquinoline. 5-Hydroxykynurenamine + H2O + Oxygen <=> 4,6-Dihydroxyquinoline + Ammonia + Hydrogen peroxide + H2O (R04908, EC 1.4.3.4). Catalysed by monoamine oxidase: RIdsm_00324.
  Serotonin => 5-Hydroxyindoleacetaldehyde. Serotonin + H2O + Oxygen <=> 5-Hydroxyindoleacetaldehyde + Ammonia + Hydrogen peroxide (R02908, EC 1.4.3.4). Catalysed by monoamine oxidase: RIdsm_00324.
  5-Hydroxyindoleacetaldehyde => 5-Hydroxyindoleacetate. 5-Hydroxyindoleacetaldehyde + NAD+ + H2O <=> 5-Hydroxyindoleacetate + H+ + NADH (R04903, EC 1.2.1.3). Catalysed by aldehyde dehydrogenase (NAD+): ald_1, puuC_3, ald_3, aldA_1, aldA_3.
  Tryptamine => Indole-3-acetaldehyde. Tryptamine + H2O + Oxygen <=> Indole-3-acetaldehyde + Ammonia + Hydrogen peroxide (R02173, EC 1.4.3.4). Catalysed by monoamine oxidase: RIdsm_00324.
